L-proline biosynthesis in Atribacter laminatus

Class: Amino-acid biosynthesis. Proteins placed by automatic annotation (unreviewed entries).

Sub-pathway: L-glutamate 5-semialdehyde from L-glutamate
Step 1 of 2: glutamate 5-kinase (EC 2.7.2.11). Genes: proB (RT761_02724, A0A7T1AP36)
  L-glutamate + ATP = L-glutamyl 5-phosphate + ADP [RHEA:14877]
Step 2 of 2: glutamate-5-semialdehyde dehydrogenase (EC 1.2.1.41). Genes: proA (RT761_02723, A0A7T1F4D6)
  L-glutamate 5-semialdehyde + phosphate + NADP(+) = L-glutamyl 5-phosphate + NADPH + H(+) [RHEA:19541]

Sub-pathway: L-proline from L-glutamate 5-semialdehyde
Step 1 of 1: pyrroline-5-carboxylate reductase (EC 1.5.1.2). Genes: proC (RT761_00109, A0A7T1F1G1)
  L-proline + NADP(+) = (S)-1-pyrroline-5-carboxylate + NADPH + 2 H(+) [RHEA:14109]
  L-proline + NAD(+) = (S)-1-pyrroline-5-carboxylate + NADH + 2 H(+) [RHEA:14105]
